Paraphoma chrysanthemicola MPI-SDFR-AT-0120 v1.0 (Parchr1)
==========================================================

Carbohydrate-active enzymes of this genome, by CAZy family (JGI protein ids).
Taxonomy ID: 798071
Lineage: cellular organisms; Eukaryota; Opisthokonta; Fungi; Dikarya; Ascomycota; saccharomyceta; Pezizomycotina; leotiomyceta; dothideomyceta; Dothideomycetes; Pleosporomycetidae; Pleosporales; Pleosporineae; Phaeosphaeriaceae; Paraphoma
PMID: 34893598
Glycoside Hydrolases (GH) in 330 proteins; GlycosylTransferases (GT) in 105 proteins; Polysaccharide Lyases (PL) in 30 proteins; Carbohydrate Esterases (CE) in 46 proteins; Auxiliary Activitys (AA) in 133 proteins; Carbohydrate-Binding Modules (CBM) in 95 proteins

GH1
  618504
  595721
  227433
  610704
  444491
GH2
  532399
  541593
  614970
  533261
  224383
  133572
  177611
  604560
  611482
  522506
  539696
GH3
  559188
  121859
  623291
  463869
  183180
  597483
  524560
  144702
  438028
  612486
  451004
  293747
  99625
  459700
  563541
  50640
GH5
  63530
  582100
  447667
  587690
  573182
  297588
  631765
  239886
  542266
  489884
  504884
  69536
  322449
  510060
  575927
  615000
  511247
  472977
  609909
  514606
  546636
GH6
  548691
  310358
  5476
GH7
  457749
  629972
  440272
  608525
GH10
  315562
  582968
  126840
  500074
GH11
  571822
  323430
  496650
  452395
  535916
GH12
  507141
  209703
  97534
GH13
  330552
  316662
  600162
  540242
  116741
  434285
GH13+CBM20
  498346
GH13+GH133
  503349
GH15
  568872
  558104
GH15+CBM20
  495314
GH16
  619346
  83603
  539148
  289711
  174166
  458371
  68476
  559812
  566064
  563740
  260586
  454934
  607749
  58658
  512618
  89235
  191075
  288662
GH17
  44253
  22007
  563844
  508097
  452378
  328925
  521222
  542252
GH18
  259415
  575909
  251588
  321567
  557562
  634948
  19778
  450229
  482258
  526390
  612431
  525365
GH18+CBM18
  589332
GH20
  228040
  583577
  543719
  522058
  20242
GH24
  593907
GH27
  32875
  783
GH27+CBM35
  498851
  448247
GH28
  563724
  564006
  174963
  507465
  113476
  553425
  449944
  585020
  125637
  547647
  239450
  581671
  618428
  35737
GH29
  449848
GH30
  300419
  575392
GH31
  557314
  86517
  524840
  541594
  234045
  593835
  595461
  66886
  306929
GH32
  528095
  19568
  72423
  600645
  634564
GH33
  520709
  633765
GH35
  259705
  35838
  556565
  196427
  626738
  491445
  618599
GH36
  546397
  533852
  105094
GH37
  179229
  612016
GH38
  508658
GH39
  532637
GH43
  84497
  541857
  159647
  126789
  218907
  92088
  495294
  262023
GH43+CBM35
  527982
  149473
GH43+CBM91
  632923
  607299
  478282
  563140
GH43+CBMnc
  487218
  463694
GH43+GH43
  488147
GH45
  286884
  69500
  445004
GH47
  528851
  100695
  430829
  204108
  511979
  489405
  632170
  539000
  152005
  513809
GH51
  129197
  85169
GH53
  594743
GH54+CBM42
  5021
GH55
  335077
  617459
  532442
  272469
  580726
  439711
GH62
  614622
  540586
GH63
  520861
  510458
GH64
  275018
GH65+CBMnc
  569309
GH67
  439901
GH71
  593888
GH71+CBM24
  487011
GH71+CBM24+CBM24
  619098
GH71+CBM24+CBM24+CBM24
  505309
GH72
  488023
  467874
  128651
  516497
GH72+CBM43
  623317
  468039
GH76
  296991
  286545
  235674
  162931
  183453
  577486
GH78
  538644
  346229
  507611
  88410
  40659
  576580
  626757
GH79
  325191
  457202
GH79+GH78
  462224
GH81
  111935
  433913
GH85
  467241
GH88
  461734
  455767
  618436
GH92
  582355
  9349
  134770
  192027
GH93
  437506
  240350
  479748
GH94
  510020
GH95
  553412
GH105
  137553
  182128
  432243
  571683
GH114
  74310
GH114+CBM1
  508247
GH115
  567057
  9
  241766
  435039
GH125
  551668
  436859
  627580
GH127
  468770
GH128
  602594
  581899
  194607
  518329
  538454
GH131
  321080
  616626
GH132
  435941
GH134
  475021
GH135
  228354
  434630
  74454
  615328
GH135+GH135
  559437
GH152
  119367
GH154
  213281
  198425
  487375
GH172
  511321
GHnc
  593610
  240756
  61133
  519436
  269617
  215560
  227815
  500322
  51516
  622702
  634763
  600189
GT1
  531133
  13245
  587691
  505405
  432771
  593297
  99881
  591226
  213050
  517737
  129041
GT2
  607739
  454947
  498492
  516069
  243369
  558923
  446049
  276657
  559751
  83470
  601537
  624487
  586713
  579101
  224696
  499768
  582790
  553071
  610108
  564680
  584656
GT3
  127493
GT4
  434387
  12860
  592056
  228360
  74070
  328342
  207972
GT8
  552901
  469693
  447882
  516407
  623393
  183446
  447241
GT15
  232971
  535430
  532542
  547902
GT20
  588991
  563432
  553407
GT21
  562809
GT22
  496716
  352977
  448647
  510727
GT24
  500700
GT31
  440837
GT32
  278353
  453125
  592358
GT33
  479020
GT34
  242901
  564105
  466264
  569887
GT35
  472704
GT39
  439423
  476923
GT41
  82843
GT48
  430835
GT50
  571967
GT55
  507139
GT57
  632369
  527209
GT58
  326966
GT59
  8338
GT62
  322547
  516458
  556137
GT66
  629012
GT69
  574108
GT71
  533152
GT76
  609290
GT90
  561994
  599940
  205972
GTnc
  560858
  541197
  232489
  70459
  539855
  633532
  488404
  487916
  69413
  38079
  597535
  562794
  301726
  617778
  278380
PL1
  556104
  473862
  538256
  596611
  207775
  555990
  439892
  84457
  439448
PL1+CBM1
  521978
PL3
  524036
  441309
  437152
  557421
  191918
  545537
  41799
  163560
PL3+CBM1
  75215
PL4
  450300
  277773
  324506
  550440
  631347
  558538
PL7
  545899
PL9
  455660
PL11
  584353
PL26
  531004
PL42
  252626
CE1
  298547
  506496
  603280
  129239
CE2
  318280
CE3
  523166
  107073
  569179
CE4
  42656
  107257
  4070
CE5
  438566
  585906
  220014
  618291
  487081
  587863
  488295
  68831
  451860
  458363
  585905
CE8
  538260
  517337
  4100
  482831
CE8+CE8+CE8+CE8
  446132
CE9
  341022
  626431
CE12
  177933
  339189
  614117
  589342
CE15
  442621
  439026
CE16
  481572
  159713
CEnc
  122703
AA1
  88267
  40581
  515204
  606141
  615286
  594669
  541901
  118609
  532272
  132529
  458930
AA2
  213679
  439626
  448287
  13320
AA3
  344673
  93484
  331697
  581397
  317620
  443230
  146432
  487608
  577381
  500589
  88512
  318978
  123464
  560465
  530581
  172326
  258483
  199791
  436012
  66965
  294471
  536627
  224485
  590762
  237384
  119101
  487523
  594538
  113846
  451969
  631146
  553326
  252591
  586857
  616137
AA4
  583444
  193198
  568341
  224172
  316300
AA5
  501282
  4112
  561217
AA6
  540489
AA7
  587353
  441516
AA8
  553985
  172526
AA8+AA12
  243282
  600084
AA8+AA3
  517578
AA8+AA3+CBM1
  613228
  532592
AA9
  435084
  593282
  457777
  601069
  138192
  114568
  610104
  178137
  134546
  532661
  561734
  437358
  543786
  531321
  630355
  605088
  449323
  570732
  502165
  572043
  17079
  68036
  553814
  61473
  566867
  562028
  230243
  605142
  266275
  511204
  320429
  543984
  521475
  604170
  154682
  178191
  92210
  612936
  311391
  278086
AA9+CBM1
  480633
  543494
  140256
  99985
AA11
  124068
  566522
  136558
  299670
  208956
AA12
  513334
  543421
AA13+CBM20
  550394
AA14
  557462
AA16
  275566
  321845
CBM1
  438112
  617760
CBM1+GH10
  570118
CBM1+GH6
  71476
CBM13
  623467
CBM18+CBM18
  579320
  411343
  404871
  603796
CBM18+CBM18+AA1
  170023
CBM18+CBM18+AA7
  466909
CBM18+CBM18+CBM18
  78796
  292134
CBM18+CBM18+CBM18+AA5
  133394
CBM18+CBM18+CBM18+CBM18+CBM18+CBM18
  516115
CBM18+CBM18+CBM18+CE4
  531817
CBM18+CBM18+GH18
  620474
  488251
  251587
  503282
  613050
  195425
CBM18+CE4
  538323
  586712
  610616
  340322
CBM18+CE4+CBM18+CBM18
  437418
CBM18+CE4+CBM18+CBM18+CBM18
  460408
CBM18+GH16
  567424
CBM18+GH18
  634695
  435472
  435682
CBM21
  155611
CBM32+AA5
  348544
  504656
CBM35+GH26
  203809
CBM48
  545064
CBM48+GH13
  627152
CBM50
  503281
  594962
  538362
  516104
  616680
  572213
CBM50+CBM18+CBM18+CBM18
  481908
CBM50+CBM18+CBM18+CBM18+CBM18+CBM18+CBM18
  251562
CBM50+CBM18+GH18
  435999
CBM50+CBM50
  625331
  514040
  555912
CBM50+CBM50+CBM18+GH18
  514043
CBM50+CBM50+CBM50
  544263
  333046
  611374
  523843
  541737
CBM63
  354299
CBM87+CE18
  74336
CBMnc
  351713
  562690
  308816